# Protein export - Pelobacter propionicus
KEGG pathway ppd03060
Organism: Pelobacter propionicus (Prokaryotes > Bacteria > Thermodesulfobacteriota > Pelobacter)
Genes are placed on KEGG's reference pathway by orthology. The organism may not use every step.
Class: Genetic Information Processing > Folding, sorting and degradation

Genes:
- Ppro_0700: protein translocase subunit secY/sec61 alpha [K03076]
- Ppro_0667: protein translocase subunit secE/sec61 gamma [K03073]
- Ppro_1696: protein translocase subunit secG [K03075]
- Ppro_1798: protein-export membrane protein SecD [K03072]
- Ppro_1797: protein translocase subunit secF [K03074]
- Ppro_1799: protein translocase subunit yajC [K03210]
- Ppro_3623: protein translocase subunit yidC [K03217]
- Ppro_0755: protein translocase subunit secA [K03070; EC 7.4.2.8]
- Ppro_1099: signal recognition particle subunit FFH/SRP54 (srp54) [K03106; EC 3.6.5.4]
- ffs (Ppro_R0001): SRP RNA; RNA component of signal recognition particle [K01983]
- Ppro_3317: signal recognition particle-docking protein FtsY [K03110]
- Ppro_2330: signal peptidase I, Serine peptidase, MEROPS family S26A [K03100; EC 3.4.21.89]
- Ppro_3687: signal peptidase II. Aspartic peptidase. MEROPS family A08 [K03101; EC 3.4.23.36]
- Ppro_3597: signal peptidase II, Aspartic peptidase, MEROPS family A08 [K03101; EC 3.4.23.36]
